Path2Models BMID000000141635: Selenocompound metabolism
Organism: Strongylocentrotus purpuratus
12 reactions and 12 genes.
The model assigns no subsystems; reactions are grouped by the KEGG pathway of their KEGG reaction, so a group may be only a fragment of its pathway. Arrows are two-way because the pipeline did not curate directions.

- 2 H(+) + 3 H2O + 3 NADP(+) + hydrogen selenide <-> 5 H(+) + selenous acid + 3 NADPH in the intracellular. Hydrogen selenide:NADP+ oxidoreductase (EC 1.8.1.2, 1.8.1.9), encoded by LOC593150. KEGG R03596.
- H2O + ATP + hydrogen selenide <-> H(+) + selenophosphate + AMP + phosphate in the intracellular. ATP:selenide, water phosphotransferase (EC 2.7.9.3), encoded by LOC575732. KEGG R03595.
- selenophosphate + H2O + O-Phosphoseryl-tRNA(Sec) <-> 2 phosphate + L-selenocysteinyl-tRNA(Sec) in the intracellular. selenophosphate:O-phospho-L-seryl-tRNA(Sec) selenium transferase (EC 2.9.1.2), encoded by sepsecs. KEGG R08224.
- Se-methyl-L-selenocysteine zwitterion + 4-methylthio-2-oxobutanoate <-> Methylselenopyruvate + L-methionine zwitterion in the intracellular. L-methionine:methylselenopyruvate aminotransferase (EC 2.6.1.-), encoded by LOC593717. KEGG R09373.
- ATP + L-seryl-tRNA(Sec) <-> O-Phosphoseryl-tRNA(Sec) + ADP in the intracellular. L-seryl-tRNA(Sec) kinase (EC 2.7.1.164), encoded by pstk. KEGG R08223.
- H(+) + L-alanine zwitterion + an oxidized electron acceptor + hydrogen selenide <-> AH2 + L-selenocysteine zwitterion in the intracellular. L-selenocysteine selenide-lyase (L-alanine-forming) (EC 4.4.1.16), encoded by scly or scly. KEGG R03599.
- 2 H(+) + selenic acid + ATP <-> 2 H(+) + diphosphate(3-) + adenosine 5'-phosphoselenate in the intracellular. ATP:selenate adenylyltransferase (EC 2.7.7.4), encoded by LOC576349. KEGG R04929.
- diphosphate(3-) + AMP + Sem-tRNA(Met) <-> L-selenomethionine + ATP + tRNA(Met) in the intracellular. Selenomethionine:tRNAMet ligase (AMP-forming) (EC 6.1.1.10), encoded by mars2 or LOC594037. KEGG R04773.
- NH4(+) + 2-oxobutanoate + methylselenol <-> L-selenomethionine + H2O in the intracellular. Selenomethionine methanethiol-lyase (deaminating) (EC 4.4.1.1, 4.4.1.11), encoded by cth. KEGG R04770.
- 5 H(+) + L-selenomethionine + tetrahydropteroyltri-L-glutamate(4-) <-> 5 H(+) + selenohomocysteine + 5-methyltetrahydropteroyltri-L-glutamate(4-) in the intracellular. 5-methyltetrahydropteroyltri-L-glutamate:L-selenohomocysteine Se-methyltransferase (EC 2.1.1.13, 2.1.1.14), encoded by LOC579215 or LOC762692. KEGG R09365.
- H2O + Se-methyl-L-selenocysteine zwitterion <-> NH4(+) + pyruvate + methylselenol in the intracellular. Se-methyl-L-selenocysteine methaneselenol-lyase (deaminating; pyruvate-forming) (EC 4.4.1.16), encoded by scly or scly. KEGG R09366.
- 2 H2O + 2 NADP(+) + methylselenol <-> 2 H(+) + Methylselenic acid + 2 NADPH in the intracellular. methaneselenol:NADP+ oxidoreductase (EC 1.8.1.9), encoded by LOC593150. KEGG R09372.